# Selenocompound metabolism - Anaerococcus vaginalis
KEGG pathway avg00450
Organism: Anaerococcus vaginalis (Prokaryotes > Bacteria > other Bacillota > Anaerococcus)
Genes are placed on KEGG's reference pathway by orthology. The organism may not use every step.
Class: Metabolism > Metabolism of other amino acids

[Reactions]
  L-Selenocysteine => L-Alanine + Hydrogen selenide. L-Selenocysteine + Reduced acceptor <=> Hydrogen selenide + L-Alanine + Acceptor (R03599, EC 4.4.1.16). Catalysed by cysteine desulfurase / selenocysteine lyase: I6H45_07270.
  Hydrogen selenide => Selenophosphoric acid. ATP + Hydrogen selenide + H2O <=> AMP + Selenophosphoric acid + Orthophosphate (R03595, EC 2.7.9.3). Catalysed by selenide, water dikinase: selD (I6H45_07725).
  L-Selenomethionine => Methaneselenol. L-Selenomethionine + H2O <=> Methaneselenol + Ammonia + 2-Oxobutanoate (R04770, EC 4.4.1.11). Catalysed by methionine-gamma-lyase: megL (I6H45_00065).
  L-Selenomethionine => Selenomethionyl-tRNA(Met). ATP + L-Selenomethionine + tRNA(Met) <=> AMP + Diphosphate + Selenomethionyl-tRNA(Met) (R04773, EC 6.1.1.10). Catalysed by methionyl-tRNA synthetase: metG (I6H45_08045).
  Selenate => Selenite. Selenite + H2O + Ferricytochrome c <=> Selenate + Ferrocytochrome c (R07229, EC 1.97.1.9). Catalysed by putative selenate reductase: ygfK (I6H45_07695).
  Selenite => Hydrogen selenide. Hydrogen selenide + 3 NADP+ + 3 H2O <=> Selenite + 3 NADPH + 5 H+ (R03596, EC 1.8.1.9). Catalysed by thioredoxin reductase (NADPH): trxB (I6H45_05190), I6H45_08730.
  Methylselenic acid => Methaneselenol. 2 NADPH + 2 H+ + Methylselenic acid <=> 2 NADP+ + 2 H2O + Methaneselenol (R09372, EC 1.8.1.9). Catalysed by thioredoxin reductase (NADPH): trxB, I6H45_08730.
